MapMan bin: Phytohormone action > signalling peptides > NCRP (non-cysteine-rich-peptide) category > PIP/PIPL-peptide activity
Species: Sorghum bicolor
Database: MapMan bin assignment (PLAZA 5.0)
Identifier: 11.10.1.1
Parent bin: Phytohormone action > signalling peptides > NCRP (non-cysteine-rich-peptide) category
Child terms with annotated genes: Phytohormone action > signalling peptides > NCRP (non-cysteine-rich-peptide) category > PIP/PIPL-peptide activity > PIP/PIPL-precursor polypeptide (11); Phytohormone action > signalling peptides > NCRP (non-cysteine-rich-peptide) category > PIP/PIPL-peptide activity > PIP/PIPL peptide receptor (RLK7) (1)

Phytohormone action > signalling peptides > NCRP (non-cysteine-rich-peptide) category > PIP/PIPL-peptide activity > PIP/PIPL-precursor polypeptide (11):
- Sobic.003G026100
- LOC8059002 (uncharacterized LOC8059002)
- LOC110433300 (proline-rich receptor-like protein kinase PERK9)
- Sobic.006G133400
- Sobic.001G327200
- Sobic.009G076700
- LOC110431380 (uncharacterized LOC110431380)
- Sobic.009G207800
- Sobic.009G076300
- Sobic.004G071650
- Sobic.010G042500

Phytohormone action > signalling peptides > NCRP (non-cysteine-rich-peptide) category > PIP/PIPL-peptide activity > PIP/PIPL peptide receptor (RLK7) (1):
LOC8065239
